Organism: Homo sapiens
Evidence: text mining, prediction, high-throughput screens or automatic expansion of pathway diagrams; not curated as such by hand

Text-mined or predicted regulation:
- Transcription factors without a cited paper, each regulates transcription of [this gene product]: CTCF, EGR1, ETS1, ZNF263 [PAZAR, DoRothEA confidence D]

Target: PTH2
Identifier: Q96A98
Protein name: Tuberoinfundibular peptide of 39 residues